Phosphatidylinositol signaling system - Lagenorhynchus albirostris (white-beaked dolphin)
KEGG pathway lalb04070
Organism: Lagenorhynchus albirostris (white-beaked dolphin) (Eukaryotes > Animals > Mammals > Artiodactyla)
The steps and any description are KEGG's general ones. This genome's genes are matched to them by orthology.
Class: Environmental Information Processing > Signal transduction

## Reactions
1D-myo-Inositol 3-phosphate => myo-Inositol. 1D-myo-Inositol 3-phosphate + H2O <=> myo-Inositol + Orthophosphate (R01187, EC 3.1.3.25). Catalysed by myo-inositol-1(or 4)-monophosphatase: 132507942, IMPA1 (132508131), IMPA2 (132532299).
myo-Inositol + CDP-diacylglycerol => 1-Phosphatidyl-D-myo-inositol. CDP-diacylglycerol + myo-Inositol <=> CMP + 1-Phosphatidyl-D-myo-inositol (R01802, EC 2.7.8.11). Catalysed by CDP-diacylglycerol--inositol 3-phosphatidyltransferase: CDIPT (132505766).
1-Phosphatidyl-D-myo-inositol => 1,2-Diacyl-sn-glycerol + Inositol 1-phosphate. 1-Phosphatidyl-D-myo-inositol + H2O <=> Inositol 1-phosphate + 1,2-Diacyl-sn-glycerol (R03332, EC 3.1.4.11). Catalysed by phosphatidylinositol phospholipase C, gamma-1: PLCG1 (132506479); phosphatidylinositol phospholipase C, delta: PLCD3 (132510768), PLCD4 (132522096), PLCD1 (132527156); phosphatidylinositol phospholipase C, beta: PLCB4 (132504838), PLCB1 (132505000), PLCB2 (132519210), PLCB3 (132525685); phosphatidylinositol phospholipase C, gamma-2: PLCG2 (132509732); phosphatidylinositol phospholipase C, epsilon: PLCE1 (132507435); phosphatidylinositol phospholipase C, zeta: PLCZ1 (132529097).
Inositol 1-phosphate => myo-Inositol. Inositol 1-phosphate + H2O <=> myo-Inositol + Orthophosphate (R01185, EC 3.1.3.25). Catalysed by myo-inositol-1(or 4)-monophosphatase: 132507942, IMPA1, IMPA2.
1,2-Diacyl-sn-glycerol => Phosphatidate. ATP + 1,2-Diacyl-sn-glycerol <=> ADP + Phosphatidate (R02240, EC 2.7.1.107). Catalysed by diacylglycerol kinase (ATP): DGKH (132508545), DGKE (132511505), DGKK (132513853), DGKQ (132520101), DGKG (132521064), DGKD (132522002), DGKI (132524110), DGKB (132524270), DGKZ (132525826), DGKA (132529443).
Phosphatidate => CDP-diacylglycerol. CTP + Phosphatidate <=> Diphosphate + CDP-diacylglycerol (R01799, EC 2.7.7.41). Catalysed by phosphatidate cytidylyltransferase: CDS2 (132506537), CDS1 (132519734).
1-Phosphatidyl-D-myo-inositol => 1-Phosphatidyl-1D-myo-inositol 4-phosphate. ATP + 1-Phosphatidyl-D-myo-inositol <=> ADP + 1-Phosphatidyl-1D-myo-inositol 4-phosphate (R03361, EC 2.7.1.67). Catalysed by phosphatidylinositol 4-kinase A: PI4KA (132503927); phosphatidylinositol 4-kinase type 2: PI4K2A (132507548), PI4K2B (132519919); phosphatidylinositol 4-kinase B: PI4KB (132514084).
1-Phosphatidyl-1D-myo-inositol 4-phosphate => 1-Phosphatidyl-D-myo-inositol 4,5-bisphosphate. ATP + 1-Phosphatidyl-1D-myo-inositol 4-phosphate <=> ADP + 1-Phosphatidyl-D-myo-inositol 4,5-bisphosphate (R03469, EC 2.7.1.68). Catalysed by 1-phosphatidylinositol-4-phosphate 5-kinase: PIP5K1A (132514235), PIP5K1C (132517789), PIP5K1B (132523605).
1-Phosphatidyl-D-myo-inositol 4,5-bisphosphate => D-myo-Inositol 1,4,5-trisphosphate + 1,2-Diacyl-sn-glycerol. 1-Phosphatidyl-D-myo-inositol 4,5-bisphosphate + H2O <=> D-myo-Inositol 1,4,5-trisphosphate + 1,2-Diacyl-sn-glycerol (R03435, EC 3.1.4.11). Catalysed by phosphatidylinositol phospholipase C, gamma-1: PLCG1; phosphatidylinositol phospholipase C, delta: PLCD3, PLCD4, PLCD1; phosphatidylinositol phospholipase C, beta: PLCB4, PLCB1, PLCB2, PLCB3; phosphatidylinositol phospholipase C, gamma-2: PLCG2; phosphatidylinositol phospholipase C, epsilon: PLCE1; phosphatidylinositol phospholipase C, zeta: PLCZ1.
D-myo-Inositol 1,4,5-trisphosphate => 1D-myo-Inositol 1,4-bisphosphate. D-myo-Inositol 1,4,5-trisphosphate + H2O <=> 1D-myo-Inositol 1,4-bisphosphate + Orthophosphate (R03394, EC 3.1.3.56). Catalysed by inositol polyphosphate 5-phosphatase INPP5A: INPP5A (132506693).
1D-myo-Inositol 1,4-bisphosphate => myo-Inositol 4-phosphate. 1D-myo-Inositol 1,3,4-trisphosphate + H2O <=> D-myo-Inositol 3,4-bisphosphate + Orthophosphate (R03427, EC 3.1.3.57). Catalysed by inositol polyphosphate 1-phosphatase: INPP1 (132522221).
myo-Inositol 4-phosphate => myo-Inositol. myo-Inositol 4-phosphate + H2O <=> myo-Inositol + Orthophosphate (R01186, EC 3.1.3.25). Catalysed by myo-inositol-1(or 4)-monophosphatase: 132507942, IMPA1, IMPA2.
D-myo-Inositol 1,4,5-trisphosphate => 1D-myo-Inositol 1,3,4,5-tetrakisphosphate. ATP + D-myo-Inositol 1,4,5-trisphosphate <=> ADP + 1D-myo-Inositol 1,3,4,5-tetrakisphosphate (R03433, EC 2.7.1.127). Catalysed by 1D-myo-inositol-triphosphate 3-kinase: ITPKB (132508158), ITPKC (132510083), ITPKA (132531204).
1D-myo-Inositol 1,3,4,5-tetrakisphosphate => 1D-myo-Inositol 1,3,4-trisphosphate. 1D-myo-Inositol 1,3,4,5-tetrakisphosphate + H2O <=> 1D-myo-Inositol 1,3,4-trisphosphate + Orthophosphate (R03430, EC 3.1.3.56). Catalysed by inositol polyphosphate 5-phosphatase INPP5A: INPP5A.
1D-myo-Inositol 1,3,4-trisphosphate => D-myo-Inositol 3,4-bisphosphate. 1D-myo-Inositol 1,4-bisphosphate + H2O <=> myo-Inositol 4-phosphate + Orthophosphate (R03393, EC 3.1.3.57). Catalysed by inositol polyphosphate 1-phosphatase: INPP1.
1D-myo-Inositol 1,3,4-trisphosphate => 1D-myo-Inositol 1,3,4,6-tetrakisphosphate. ATP + 1D-myo-Inositol 1,3,4-trisphosphate <=> ADP + 1D-myo-Inositol 1,3,4,6-tetrakisphosphate (R03429, EC 2.7.1.159). Catalysed by inositol-1,3,4-trisphosphate 5/6-kinase / inositol-tetrakisphosphate 1-kinase: ITPK1 (132529912).
1D-myo-Inositol 1,3,4,6-tetrakisphosphate => 1D-myo-Inositol 1,3,4,5,6-pentakisphosphate. ATP + 1D-myo-Inositol 1,3,4,6-tetrakisphosphate <=> ADP + 1D-myo-Inositol 1,3,4,5,6-pentakisphosphate (R03478, EC 2.7.1.140). Catalysed by inositol-polyphosphate multikinase: IPMK (132507006).
1D-myo-Inositol 1,3,4,5,6-pentakisphosphate => Phytic acid. Phytic acid + ADP <=> 1D-myo-Inositol 1,3,4,5,6-pentakisphosphate + ATP (R05202, EC 2.7.1.158). Catalysed by inositol-pentakisphosphate 2-kinase: IPPK (132523802).
Phytic acid => 1-Diphosinositol pentakisphosphate. ATP + Phytic acid <=> ADP + 1-Diphosinositol pentakisphosphate (R05799, EC 2.7.4.24). Catalysed by inositol-hexakisphosphate/diphosphoinositol-pentakisphosphate 1-kinase: PPIP5K2 (132516973), PPIP5K1 (132520095).
1-Diphosinositol pentakisphosphate => 1D-myo-Inositol 1,5-bis(diphosphate) 2,3,4,6-tetrakisphosphate. ATP + 1-Diphosinositol pentakisphosphate <=> ADP + 1D-myo-Inositol 1,5-bis(diphosphate) 2,3,4,6-tetrakisphosphate (R10548, EC 2.7.4.21). Catalysed by inositol-hexakisphosphate 5-kinase: IP6K1 (132527009), IP6K2 (132527038), IP6K3 (132527249).
Phytic acid => 5-PP-InsP5. ATP + Phytic acid <=> ADP + 5-PP-InsP5 (R09087, EC 2.7.4.21). Catalysed by inositol-hexakisphosphate 5-kinase: IP6K1, IP6K2, IP6K3.
5-PP-InsP5 => 1D-myo-Inositol 1,5-bis(diphosphate) 2,3,4,6-tetrakisphosphate. ATP + 5-PP-InsP5 <=> ADP + 1D-myo-Inositol 1,5-bis(diphosphate) 2,3,4,6-tetrakisphosphate (R08964, EC 2.7.4.24). Catalysed by inositol-hexakisphosphate/diphosphoinositol-pentakisphosphate 1-kinase: PPIP5K2, PPIP5K1.
1D-myo-Inositol 1,3,4-trisphosphate => D-myo-Inositol 1,3-bisphosphate. 1D-myo-Inositol 1,3,4-trisphosphate + H2O <=> D-myo-Inositol 1,3-bisphosphate + Orthophosphate (R10950, EC 3.1.3.66). Catalysed by inositol polyphosphate-4-phosphatase: INPP4B (132519685), INPP4A (132531235).
D-myo-Inositol 1,3-bisphosphate => Inositol 1-phosphate. D-myo-Inositol 1,3-bisphosphate + H2O <=> Inositol 1-phosphate + Orthophosphate (R03330, EC 3.1.3.64). Catalysed by myotubularin: MTM1 (132513639).
1D-myo-Inositol 1,3,4,5-tetrakisphosphate => 1D-myo-Inositol 1,3,4,5,6-pentakisphosphate. ATP + 1D-myo-Inositol 1,3,4,5-tetrakisphosphate <=> ADP + 1D-myo-Inositol 1,3,4,5,6-pentakisphosphate (R10953, EC 2.7.1.151). Catalysed by inositol-polyphosphate multikinase: IPMK.
D-myo-Inositol 1,4,5-trisphosphate => 1D-myo-Inositol 1,4,5,6-tetrakisphosphate. ATP + D-myo-Inositol 1,4,5-trisphosphate <=> ADP + 1D-myo-Inositol 1,4,5,6-tetrakisphosphate (R05800, EC 2.7.1.151). Catalysed by inositol-polyphosphate multikinase: IPMK.
1D-myo-Inositol 1,4,5,6-tetrakisphosphate => 1D-myo-Inositol 1,3,4,5,6-pentakisphosphate. ATP + 1D-myo-Inositol 1,4,5,6-tetrakisphosphate <=> ADP + 1D-myo-Inositol 1,3,4,5,6-pentakisphosphate (R05801, EC 2.7.1.151). Catalysed by inositol-polyphosphate multikinase: IPMK.
1-Phosphatidyl-D-myo-inositol 4,5-bisphosphate => 1-Phosphatidyl-1D-myo-inositol 4-phosphate. 1-Phosphatidyl-D-myo-inositol 4,5-bisphosphate + H2O <=> 1-Phosphatidyl-1D-myo-inositol 4-phosphate + Orthophosphate (R04404, EC 3.1.3.36). Catalysed by inositol polyphosphate 5-phosphatase INPP5B/F: OCRL (132513452), INPP5B (132514927); inositol polyphosphate 5-phosphatase INPP5E: INPP5E (132523172); synaptojanin: SYNJ1 (132521304), SYNJ2 (132530937).
1-Phosphatidyl-1D-myo-inositol 4-phosphate => 1-Phosphatidyl-1D-myo-inositol 3,4-bisphosphate. ATP + 1-Phosphatidyl-1D-myo-inositol 4-phosphate <=> ADP + 1-Phosphatidyl-1D-myo-inositol 3,4-bisphosphate (R05795, EC 2.7.1.154). Catalysed by phosphatidylinositol-4-phosphate 3-kinase: PIK3C2B (132508839), PIK3C2A (132525974), PIK3C2G (132529796); phosphoinositide-3-kinase regulatory subunit alpha/beta/delta: PIK3R3 (132514819), PIK3R1 (132516864), PIK3R2 (132517475).
1-Phosphatidyl-1D-myo-inositol 3,4-bisphosphate => 1-Phosphatidyl-1D-myo-inositol 3-phosphate. D-myo-Inositol 3,4-bisphosphate + H2O <=> 1D-myo-Inositol 3-phosphate + Orthophosphate (R04372, EC 3.1.3.66). Catalysed by inositol polyphosphate-4-phosphatase: INPP4B, INPP4A.
1-Phosphatidyl-1D-myo-inositol 3-phosphate => 1-Phosphatidyl-D-myo-inositol. 1-Phosphatidyl-1D-myo-inositol 3-phosphate + H2O <=> 1-Phosphatidyl-D-myo-inositol + Orthophosphate (R03363, EC 3.1.3.64, 3.1.3.67). Catalysed by myotubularin: MTM1; phosphatidylinositol-3,4,5-trisphosphate 3-phosphatase and dual-specificity protein phosphatase PTEN: PTEN (132506928).
1-Phosphatidyl-D-myo-inositol => 1-Phosphatidyl-1D-myo-inositol 3-phosphate. ATP + 1-Phosphatidyl-D-myo-inositol <=> ADP + 1-Phosphatidyl-1D-myo-inositol 3-phosphate (R03362, EC 2.7.1.137, 2.7.1.154). Catalysed by phosphatidylinositol 3-kinase: PIK3C3 (132532155); phosphatidylinositol-4-phosphate 3-kinase: PIK3C2B, PIK3C2A, PIK3C2G; phosphoinositide-3-kinase regulatory subunit alpha/beta/delta: PIK3R3, PIK3R1, PIK3R2.
1-Phosphatidyl-1D-myo-inositol 3-phosphate => 1-Phosphatidyl-1D-myo-inositol 3,5-bisphosphate. ATP + 1-Phosphatidyl-1D-myo-inositol 3-phosphate <=> ADP + 1-Phosphatidyl-1D-myo-inositol 3,5-bisphosphate (R05802, EC 2.7.1.150). Catalysed by 1-phosphatidylinositol-3-phosphate 5-kinase: PIKFYVE (132522129).
1-Phosphatidyl-1D-myo-inositol 3,5-bisphosphate => 1-Phosphatidyl-1D-myo-inositol 5-phosphate. 1-Phosphatidyl-1D-myo-inositol 3,5-bisphosphate + H2O <=> 1-Phosphatidyl-1D-myo-inositol 5-phosphate + Orthophosphate (R10928, EC 3.1.3.95). Catalysed by myotubularin: MTM1; myotubularin-related protein 1/2: 132504213, MTMR1 (132513842), MTMR2 (132526247); myotubularin-related protein 3/4: MTMR3 (132504358), MTMR4 (132511094); myotubularin-related protein 6/7/8: MTMR6 (132508670), MTMR7 (132512618), MTMR8 (132513152); myotubularin-related protein 14: MTMR14 (132526817).
1-Phosphatidyl-1D-myo-inositol 5-phosphate => 1-Phosphatidyl-D-myo-inositol 4,5-bisphosphate. ATP + 1-Phosphatidyl-1D-myo-inositol 5-phosphate <=> ADP + 1-Phosphatidyl-D-myo-inositol 4,5-bisphosphate (R05803, EC 2.7.1.149). Catalysed by 1-phosphatidylinositol-5-phosphate 4-kinase: PIP4K2B (132510851), PIP4K2A (132526872), PIP4K2C (132529379).
1-Phosphatidyl-D-myo-inositol 4,5-bisphosphate => Phosphatidylinositol-3,4,5-trisphosphate. ATP + 1-Phosphatidyl-D-myo-inositol 4,5-bisphosphate <=> ADP + Phosphatidylinositol-3,4,5-trisphosphate (R04545, EC 2.7.1.153). Catalysed by phosphatidylinositol-4,5-bisphosphate 3-kinase catalytic subunit alpha/beta/delta: PIK3CD (132515254), PIK3CB (132520904), PIK3CA (132521007); phosphoinositide-3-kinase regulatory subunit alpha/beta/delta: PIK3R3, PIK3R1, PIK3R2.
Phosphatidylinositol-3,4,5-trisphosphate => 1-Phosphatidyl-D-myo-inositol 4,5-bisphosphate. Phosphatidylinositol-3,4,5-trisphosphate + H2O <=> 1-Phosphatidyl-D-myo-inositol 4,5-bisphosphate + Orthophosphate (R04513, EC 3.1.3.67). Catalysed by phosphatidylinositol-3,4,5-trisphosphate 3-phosphatase and dual-specificity protein phosphatase PTEN: PTEN.
1-Phosphatidyl-D-myo-inositol 4,5-bisphosphate => 1-Phosphatidyl-1D-myo-inositol 5-phosphate. 1-Phosphatidyl-D-myo-inositol 4,5-bisphosphate + H2O <=> 1-Phosphatidyl-1D-myo-inositol 5-phosphate + Orthophosphate (R08981, EC 3.1.3.78). Catalysed by phosphatidylinositol-4,5-bisphosphate 4-phosphatase: PIP4P2 (132507891), PIP4P1 (132518615), 132530827.
Phosphatidylinositol-3,4,5-trisphosphate => 1-Phosphatidyl-1D-myo-inositol 3,4-bisphosphate. Phosphatidylinositol-3,4,5-trisphosphate + H2O <=> 1-Phosphatidyl-1D-myo-inositol 3,4-bisphosphate + Orthophosphate (R09827, EC 3.1.3.36, 3.1.3.86). Catalysed by inositol polyphosphate 5-phosphatase INPP5B/F: OCRL, INPP5B; phosphatidylinositol-3,4,5-trisphosphate 5-phosphatase 1: INPP5D (132522005); phosphatidylinositol-3,4,5-trisphosphate 5-phosphatase 2: INPPL1 (132526091); inositol polyphosphate 5-phosphatase INPP5E: INPP5E; synaptojanin: SYNJ1, SYNJ2.
1-Phosphatidyl-1D-myo-inositol 3,4-bisphosphate => 1-Phosphatidyl-1D-myo-inositol 4-phosphate. 1-Phosphatidyl-1D-myo-inositol 3,4-bisphosphate + H2O <=> 1-Phosphatidyl-1D-myo-inositol 4-phosphate + Orthophosphate (R06875, EC 3.1.3.64). Catalysed by myotubularin: MTM1.
1-Phosphatidyl-1D-myo-inositol 4-phosphate => 1,2-Diacyl-sn-glycerol + 1D-myo-Inositol 1,4-bisphosphate. 1-Phosphatidyl-1D-myo-inositol 4-phosphate + H2O <=> 1D-myo-Inositol 1,4-bisphosphate + 1,2-Diacyl-sn-glycerol (R10952, EC 3.1.4.11). Catalysed by phosphatidylinositol phospholipase C, gamma-1: PLCG1; phosphatidylinositol phospholipase C, delta: PLCD3, PLCD4, PLCD1; phosphatidylinositol phospholipase C, beta: PLCB4, PLCB1, PLCB2, PLCB3; phosphatidylinositol phospholipase C, gamma-2: PLCG2; phosphatidylinositol phospholipase C, epsilon: PLCE1; phosphatidylinositol phospholipase C, zeta: PLCZ1.
1-Phosphatidyl-1D-myo-inositol 4-phosphate => 1-Phosphatidyl-D-myo-inositol. 1-Phosphatidyl-1D-myo-inositol 4-phosphate + H2O <=> 1-Phosphatidyl-D-myo-inositol + Orthophosphate (R11680, EC 3.1.3.-). Catalysed by phosphatidylinositol 4-phosphatase: SACM1L (132527090); phosphatidylinositol 4-phosphatase: INPP5F (132507063).
1-Phosphatidyl-D-myo-inositol => 1-Phosphatidyl-1D-myo-inositol 5-phosphate. ATP + 1-Phosphatidyl-D-myo-inositol <=> ADP + 1-Phosphatidyl-1D-myo-inositol 5-phosphate (R10951, EC 2.7.1.150). Catalysed by 1-phosphatidylinositol-3-phosphate 5-kinase: PIKFYVE.

## Other genes on the map
CALM3 (132509451): (RefSeq) calmodulin-3 [K02183]
CALML6 (132515323): (RefSeq) calmodulin-like protein 6 isoform X1 [K02183]
132525873: calmodulin-like [K02183]
132527838: calmodulin-1-like [K02183]
132528763: LOW QUALITY PROTEIN: calmodulin-like protein 3 [K02183]
CALM2 (132531173): (RefSeq) calmodulin-2 [K02183]
CALM1 (132532279): (RefSeq) calmodulin-1 [K02183]
PRKCA (132511773): classical protein kinase C alpha type [K02677; EC 2.7.11.13]
ITPR1 (132526831): (RefSeq) inositol 1,4,5-trisphosphate receptor type 1 [K04958]
ITPR2 (132529762): inositol 1,4,5-triphosphate receptor type 2 [K04959]
ITPR3 (132527248): (RefSeq) inositol 1,4,5-trisphosphate receptor type 3 isoform X1 [K04960]
BPNT2 (132507770): Golgi-resident PAP phosphatase [K15759; EC 3.1.3.7]
PRKCB (132504690): classical protein kinase C beta type [K19662; EC 2.7.11.13]
PRKCG (132509757): classical protein kinase C gamma type [K19663; EC 2.7.11.13]
